Organism: Brassica oleracea
Source: MapMan bin assignment (PLAZA 5.0)

Genes assigned to this bin (2):
- BolC6t38461H
- BolC6t39873H

MapMan bin: Nucleotide metabolism > purines > ribonucleotide (RN) anabolism > formylglycinamidine RN synthase
Identifier: 6.1.1.4
Parent bin: Nucleotide metabolism > purines > ribonucleotide (RN) anabolism
